Organism: Cohaesibacter celericrescens. Proteins placed by automatic annotation (unreviewed entries).

Sub-pathway: chorismate from D-erythrose 4-phosphate and phosphoenolpyruvate
Step 2 of 7: 3-dehydroquinate synthase (EC 4.2.3.4). Genes: aroB (C0081_06510, A0A2N5XUK3)
  7-phospho-2-dehydro-3-deoxy-D-arabino-heptonate = 3-dehydroquinate + phosphate [RHEA:21968]
Step 3 of 7: 3-dehydroquinate dehydratase (EC 4.2.1.10). Genes: aroQ (C0081_08835, A0A2N5XSC8)
  3-dehydroquinate = 3-dehydroshikimate + H2O [RHEA:21096]
Step 4 of 7: shikimate dehydrogenase (NADP(+)) (EC 1.1.1.25). Genes: aroE (C0081_15235, A0A2N5XP22)
  shikimate + NADP(+) = 3-dehydroshikimate + NADPH + H(+) [RHEA:17737]
Step 5 of 7: shikimate kinase (EC 2.7.1.71). Genes: aroK (C0081_06505, A0A2N5XUG2)
  shikimate + ATP = 3-phosphoshikimate + ADP + H(+) [RHEA:13121]
Step 6 of 7: 3-phosphoshikimate 1-carboxyvinyltransferase (EC 2.5.1.19). Genes: aroA (C0081_17535, A0A2N5XN44)
  3-phosphoshikimate + phosphoenolpyruvate = 5-O-(1-carboxyvinyl)-3-phosphoshikimate + phosphate [RHEA:21256]
Step 7 of 7: chorismate synthase (EC 4.2.3.5). Genes: aroC (C0081_22860, A0A2N5XKY3)
  5-O-(1-carboxyvinyl)-3-phosphoshikimate = chorismate + phosphate [RHEA:21020]

Pathway: chorismate biosynthesis (metabolic intermediate biosynthesis) in Cohaesibacter celericrescens.
